# PIN1A
Organism: Oryza sativa Japonica Group
Protein name: Auxin efflux carrier component 1a

Ligands in cell-cell communication lists:
1. CKX5 (Cytokinin dehydrogenase 5): listed by PlantPhoneDB; from orthologs